Organism: Musa acuminata
Source: BananaCyc enzyme list, placed on PMN pathways by enzyme name (computationally predicted pathway/genome database)

Reactions in order:
1. a phosphatidylcholine + a 1,2-diacyl-sn-glycerol => a 1,2-diacyl-sn-glycerol + a phosphatidylcholine (EC 2.7.8)
   no enzyme is linked to this step in the database
2. a phosphatidylcholine + CMP + H+ => a 1,2-diacyl-sn-glycerol + CDP-choline (EC 2.7.8.2)
   enzyme: diacylglycerol cholinephosphotransferase, encoded by MA10_G26840, MA03_G15400, MA02_G04300, MA02_G17710

Genes (4): MA10_G26840, MA03_G15400, MA02_G04300, MA02_G17710

This is the pathway diacylglycerol biosynthesis (PUFA enrichment in oilseed)

Identifier: PWY-6804
Pathway class: Fatty Acid and Lipid Biosynthesis
Linked pathways: a phosphatidylcholine -> phospholipid desaturation; a 1,2-diacyl-sn-glycerol -> diacylglycerol and triacylglycerol biosynthesis
Evidence in the reference record: experimental
References: PMID 19833868

Summary (from the reference record of this pathway):
Triacyglycerols (TAG) from vegetable oils are a major source of essential fatty acids in human diet, namely polyunsaturated fatty acids (PUFA) linoleate (18:2) and linolenate (18:3). In oilseeds, TAG is synthesized via the Kennedy pathway, where the precursor diacylglycerol (DAG) is de novo synthesized from glycerol-3-phosphate. In addition to the Kennedy pathway, there are several other paths supplying DAG for TAG biosynthesis during seed development in plants [PMID 19329563]. Since further desaturation of 18:1 to form 18:2 and 18:3 occurs mainly in phosphatidylcholine (PC, see phospholipid desaturation), together, these alternative paths in converting PC to DAG can provide enrichment of the PUFA content in TAG. 1) reverse reaction of CDP-choline:1,2-diacylglycerol cholinephosphotransferase (CPT, 2.7.8.2) Radio tracer studies using microsomes isolated from developing safflower cotyledons indicated that CPT catalyzes a reversible exchange of diacylglycerol moieties between pools of PC and DAG. The maximum activity of CPT coincides with the maximum rate of accumulation of PC and TAG. It is very plausible that the releasing of PUFA-contained DAG from PC, catalyzed by the reverse activity of CPT, may contribute to the enrichment of PUFA in TAG. 2) phosphatidylcholine:diacylglycerol cholinephosphotransferase A novel enzyme was recently isolated from Arabidopsis [PMID 19833868]. The Arabidopsis phosphatidylcholine:diacylglycerol cholinephosphotransferase, encoded by ROD1, catalyzes the transfer of phosphocholine head group from PC to DAG. The interconversion of PC and DAG catalyzed by ROD1 provides a major route through which 18:1 (in DAG) enters PC for further desaturation, and in turn the PUFAs 18:2 and 18:3 (in PC) re-enter to the DAG pool for TAG biosynthesis. Arabidopsis ROD1 mutants had a 40% reduction of 18:2 and 18:3 in the seed TAG. It was postulated that a phospholipase C (3.1.4.3) activity may also generate DAG for TAG synthesis. However no such activity has been reported in developing seeds [PMID 19329563]. Besides the paths depicted here, an acyl editing mechanism also exists that can further enrich PUFA in oilseed TAG [PMID 19329563].
